Pentose phosphate pathway in Aphanomyces astaci

Class: Carbohydrate degradation. Proteins placed by automatic annotation (unreviewed entries).

Sub-pathway: D-ribose 5-phosphate from D-ribulose 5-phosphate (non-oxidative stage)
Step 1 of 1: ribose-5-phosphate isomerase (EC 5.3.1.6). Genes: B5M09_012579 (A0A425CBY7)
  aldehydo-D-ribose 5-phosphate = D-ribulose 5-phosphate [RHEA:14657]

Sub-pathway: D-glyceraldehyde 3-phosphate and beta-D-fructose 6-phosphate from D-ribose 5-phosphate and D-xylulose 5-phosphate (non-oxidative stage)
Step 2 of 3: transaldolase (EC 2.2.1.2). Genes: B5M09_004359 (W4G4T2)
  D-sedoheptulose 7-phosphate + D-glyceraldehyde 3-phosphate = D-erythrose 4-phosphate + beta-D-fructose 6-phosphate [RHEA:17053]

Sub-pathway: D-ribulose 5-phosphate from D-glucose 6-phosphate (oxidative stage)
Step 1 of 3: glucose-6-phosphate dehydrogenase (NADP(+)) (EC 1.1.1.49); glucose-6-phosphate dehydrogenase [NAD(P)(+)] (EC 1.1.1.363). Genes: B5M09_003091 (W4GP05)
  D-glucose 6-phosphate + NADP(+) = 6-phospho-D-glucono-1,5-lactone + NADPH + H(+) [RHEA:15841]
Step 3 of 3: phosphogluconate dehydrogenase (NADP(+)-dependent, decarboxylating) (EC 1.1.1.44). Genes: B5M09_000676 (A0A397BDJ1)
  6-phospho-D-gluconate + NADP(+) = D-ribulose 5-phosphate + CO2 + NADPH [RHEA:10116]

Not placed at a step:
Other members. Genes: B5M09_007984 (A0A3R7WFM0)
